EMBL GEMs Brevibacillus choshinensis DSM 8552: genome-scale metabolic model of Brevibacillus choshinensis DSM 8552
Built automatically with CarveMe from the RefSeq genome (Machado et al. 2018, PMID 30192979).

The model has 1827 reactions, 1248 metabolites and 1122 genes. Metabolites by compartment: cytosol 843, periplasm 207, extracellular space 198.
The model file names no subsystems; reactions are grouped by the subsystem or pathway that their identifiers have in BiGG, VMH, KEGG or MetaCyc, so a group may be only a fragment of its pathway.

Subsystems (reactions, genes):
- Exchange and demand reactions: 201, 0
- Transport, Inner Membrane: 156, 117
- Glycerophospholipid metabolism: 125, 17
- Cell Envelope Biosynthesis: 121, 61
- Alternate Carbon Metabolism: 109, 106
- Transport: 106, 143
- Cofactor and Prosthetic Group Biosynthesis: 106, 119
- Nucleotide Salvage Pathway: 105, 73
- Transport, Outer Membrane Porin: 89, 1
- Membrane Lipid Metabolism: 51, 39
- Transport, extracellular: 38, 40
- Arginine and proline metabolism: 37, 52
- Reactions with no subsystem: 30, 26
- Amino acids and related molecules: 27, 25
- Inorganic Ion Transport and Metabolism: 23, 17
- Purine and Pyrimidine Biosynthesis: 22, 22
- Murein Recycling: 21, 17
- Tyrosine, Tryptophan, and Phenylalanine Metabolism: 21, 30
- Valine, leucine, and isoleucine metabolism: 20, 20
- Glycolysis / Gluconeogenesis: 19, 25
- Oxidative Phosphorylation: 18, 27
- Methionine Metabolism: 17, 12
- Threonine and Lysine Metabolism: 14, 27
- Nucleotides and nucleic acids: 13, 8
- Cysteine Metabolism: 13, 18
- Murein Biosynthesis: 12, 11
- Transport, Outer Membrane: 11, 1
- Amino Acid Metabolism: 11, 8
- Glycine and Serine Metabolism: 11, 17
- Carbohydrates and related molecules: 11, 12
- Citric Acid Cycle: 10, 17
- Vitamins and Cofactor Biosynthesis: 10, 9
- Histidine metabolism: 10, 13
- Pyruvate metabolism: 9, 13
- Folate Metabolism: 9, 11
- 4 hydroxyphenylacetate catabolism: 8, 7
- Alanine and Aspartate Metabolism: 8, 17
- Pentose phosphate pathway: 8, 11
- Lipids: 7, 9
- Nitrogen metabolism: 7, 7
- Valine, leucine and isoleucine degradation: 7, 9
- Anaplerotic Reactions: 6, 7
- Coenzymes and prosthetic groups: 5, 5
- Sulfur metabolism: 5, 2
- Energy Metabolism: 5, 4
- Glutamate metabolism: 5, 9
- Purine metabolism: 4, 5
- Glycine, serine and threonine metabolism: 4, 5
- Fructose and mannose metabolism: 4, 5
- TCA cycle: 4, 8
- Central Metabolism: 4, 6
- Glyoxylate and dicarboxylate metabolism: 4, 7
- Methylglyoxal Metabolism: 4, 8
- Glycolysis: 3, 1
- Tyrosine metabolism: 3, 3
- Fatty Acid Degradation: 3, 8
- Lysine biosynthesis: 3, 2
- Glycerolipid metabolism: 3, 6
- ATP-driven transport: 3, 7
- Membrane bioenergetics: 3, 6
- Pyrimidine catabolism: 3, 4
- Fatty acid activation: 3, 4
- Phosphate and sulfur: 3, 1
- Galactose metabolism: 3, 1
- Glyoxylate Metabolism: 3, 3
- Pyrimidine metabolism: 3, 2
- Fatty acid synthesis: 3, 2
- NAD Metabolism: 3, 4
- Pentose and glucuronate interconversions: 3, 2
- PHAs Metabolism: 2, 1
- Aromatic Acid Breakdown: 2, 3
- Propanoate metabolism: 2, 5
- Nucleotide Metabolism: 2, 2
- Redox Metabolism: 2, 4
- Tryptophan metabolism: 2, 6
- Alternate Carbon and Nitrogen source, Amines and Polyamines Metabolism: 2, 4
- Butanoate metabolism: 2, 3
- Aromatic Compound degradation: 2, 1
- Other Amino Acid Metabolism: 2, 2
- Secondary transporters: 2, 1
- Folate biosynthesis: 2, 2
- Riboflavin metabolism: 2, 2
- Photosynthesis: 2, 1
- Nucleotides: 2, 3
- Biomass and maintenance functions: 2, 3
- Gluconeogenesis: 2, 0
- Glycogen and sucrose metabolism: 2, 0
- Glycine, serine, alanine, and threonine metabolism: 2, 2
- Benzoate degradation: 1, 2
- Urea cycle and metabolism of amino groups: 1, 1
- Vitamins & Cofactor Biosynthesis: 1, 2
- Alternate Carbon, Butanediol Metabolism: 1, 7
- Purine metabolism (De novo): 1, 2
- Stickland Reaction: 1, 1
- Urea cycle/amino group metabolism: 1, 1
- Fatty Acid Metabolism: 1, 1
- UTP/CTP de novo Synthesis: 1, 1
- Methane metabolism: 1, 3
- Respiratory chain: 1, 0
- One carbon pool by folate: 1, 1
- Calvin cycle/Pentose phosphate pathway: 1, 0
- Glutathione metabolism: 1, 1
- Terpenoid backbone biosynthesis: 1, 2
- Citrate cycle (TCA cycle): 1, 1
- Fatty acid elongation: 1, 2
- Laminarine Metabolism: 1, 1
- Starch and sucrose metabolism: 1, 0
- Inositol phosphate metabolism: 1, 1
- 1 2 Propanediol Catabolism: 1, 1
- Inositol Metabolism: 1, 1
- Nicotinate and nicotinamide metabolism: 1, 1
- Photorespiration/Glyoxylate Degredation: 1, 1
- Respiration: 1, 1
- Putative Transporters: 1, 1
- Raffinose Metabolism: 1, 1
- PEP-dependent transporter: 1, 5
- Cofactor Metabolism: 1, 0
- Alanine, aspartate and glutamate metabolism: 1, 1
- Oxidoreduction of electron transfer metabolites: 1, 1
- SUCC transport: 1, 1
- Sulfur Cysteine and methionine metabolism: 1, 0
- Cofactor and Prosthetic Group Metabolism: 1, 4
- Thiamine metabolism: 1, 1
- Aminosugar metabolism: 1, 2

Biomass reaction Biomass reaction: 0.000215957 10-Formyltetrahydrofolate + 0.497466 L-Alanine + 0.000215957 S-Adenosyl-L-methionine + 0.286451 L-Arginine + 0.233442 L-Asparagine + 0.233442 L-Aspartate + 52.4155 ATP + 0.00504062 Calcium + 0.00504062 Chloride + 0.000557809 Coenzyme A + 9.68419e-05 Co2+ + 0.129292 CTP + 0.000686609 Cu2+ + 0.0886878 L-Cysteine + 0.0253397 DATP + 0.0261638 DCTP + 0.0261638 DGTP + 0.0253397 DTTP + 0.000215957 Flavin adenine dinucleotide oxidized + 0.00650293 Fe2+ + 0.00756142 Fe3+ + 0.254849 L-Glutamine + 0.254849 L-Glutamate + 0.59329 Glycine + 0.208303 GTP + 47.0666 H2O + 0.0917461 L-Histidine + 0.281354 L-Isoleucine + 0.189029 Potassium + 0.436303 L-Leucine + 0.332324 L-Lysine + 0.148832 L-Methionine + 0.00840103 Magnesium + 0.000215957 5,10-Methylenetetrahydrofolate + 0.000669178 Mn2+ + 9.68419e-05 Menaquinol 8 + 0.00177318 Nicotinamide adenine dinucleotide + 0.000432883 Nicotinamide adenine dinucleotide phosphate + 0.179414 L-Phenylalanine + 0.214074 L-Proline + 0.000215957 Pyridoxal 5'-phosphate + 0.000215957 Riboflavin + 0.208977 L-Serine + 0.004201 Sulfate + 0.000215957 5,6,7,8-Tetrahydrofolate + 0.000215957 Thiamine diphosphate + 0.245675 L-Threonine + 0.0550478 L-Tryptophan + 0.133541 L-Tyrosine + 0.0968419 Undecaprenyl-diphospho-N-acetylmuramoyl-(N-acetylglucosamine)-L-ala-D-glu-meso-2,6-diaminopimeloyl-D-ala-D-ala + 0.139553 UTP + 0.409798 L-Valine + 0.000330231 Zinc => 52.2462 ADP + 52.2462 H+ + 52.242 Phosphate + 0.749462 Diphosphate